# Taurine and hypotaurine metabolism - Corynebacterium comes
KEGG pathway ccoe00430
Organism: Corynebacterium comes (Prokaryotes > Bacteria > Actinomycetota > Corynebacterium)
Genes are placed on KEGG's reference pathway by orthology. The organism may not use every step.
Class: Metabolism > Metabolism of other amino acids

## Phosphate acetyltransferase-acetate kinase pathway, acetyl-CoA => acetate (module M00579, complete in this genome)
1. Acetyl-CoA <=> Acetyl phosphate. Acetyl-CoA + Orthophosphate <=> CoA + Acetyl phosphate (R00230, EC 2.3.1.8). Catalysed by phosphate acetyltransferase: pta (CETAM_11885).
2. Acetyl phosphate <=> Acetate. ATP + Acetate <=> ADP + Acetyl phosphate (R00315, EC 2.7.2.1). Catalysed by acetate kinase: ackA (CETAM_11880).

## Further reactions
  L-Alanine <=> Pyruvate. L-Alanine + NAD+ + H2O <=> Pyruvate + Ammonia + NADH + H+ (R00396, EC 1.4.1.1). Catalysed by alanine dehydrogenase: ald (CETAM_10525).

## Compounds on the reference map, across all species
Pyruvate; Acetyl-CoA; L-Glutamate; 2-Oxoglutarate; Acetate; L-Alanine; Acetaldehyde; Sulfite; L-Cysteine; Acetyl phosphate; Taurine; L-Cysteate; Hypotaurine; Sulfoacetaldehyde; 3-Sulfino-L-alanine; Cysteamine; Taurocyamine; N-Phosphotaurocyamine; Taurocholate; 2-Hydroxyethanesulfonate; 5-L-Glutamyl-taurine; Aminoacetaldehyde; Sulfoacetate; Sulfoacetyl-CoA

## Modules complete in this genome
  Phosphate acetyltransferase-acetate kinase pathway, acetyl-CoA => acetate (M00579)

## Related pathways
  Cysteine and methionine metabolism; Cyanoamino acid metabolism; Glutathione metabolism; Pyruvate metabolism; Sulfur metabolism
